One subsystem of Path2Models BMID000000141346, a genome-scale metabolic model of Oryza sativa subsp. japonica: 31 reactions and 54 genes.
The model assigns no subsystems; reactions are grouped by the KEGG pathway of their KEGG reaction, so a group may be only a fragment of its pathway. Arrows are two-way because the pipeline did not curate directions.

1. ATP:L-aspartate 4-phosphotransferase, EC 2.7.2.4
   ATP + L-aspartate(1-) <=> 4-phosphonato-L-aspartic acid(2-) + ADP  (intracellular)
   Genes: LOC4326958 or LOC4334794 or LOC4342980 or LOC4345328 or LOC4346642
   KEGG R00480

2. L-Aspartate-4-semialdehyde:NADP+ oxidoreductase (phosphorylating), EC 1.2.1.11
   H(+) + 4-phosphonato-L-aspartic acid(2-) + NADPH <=> L-aspartate 4-semialdehyde + NADP(+) + phosphate  (intracellular)
   Genes: LOC4334188
   KEGG R02291

3. L-Homoserine:NAD+ oxidoreductase, EC 1.1.1.3
   H(+) + NADH(2-) + L-aspartate 4-semialdehyde <=> L-homoserine zwitterion + NAD(+)  (intracellular)
   Genes: LOC4345328 or LOC4346642
   KEGG R01773

4. ATP:L-homoserine O-phosphotransferase, EC 2.7.1.39
   H(+) + O-phosphonato-L-homoserine(2-) + ADP <=> ATP + L-homoserine zwitterion  (intracellular)
   Genes: LOC4331255
   KEGG R01771

5. L-homoserine:NADP+ oxidoreductase, EC 1.1.1.3
   H(+) + L-aspartate 4-semialdehyde + NADPH <=> L-homoserine zwitterion + NADP(+)  (intracellular)
   Genes: LOC4345328 or LOC4346642
   KEGG R01775

6. p-Cumic alcohol:NADP+ oxidoreductase, EC 1.2.1.8
   H2O + betaine aldehyde + NADP(+) <=> 2 H(+) + betaine + NADPH  (intracellular)
   Genes: LOC4336081 or LOC4345606 or LOC4347172
   KEGG R02566

7. p-cumic alcohol:NAD+ oxidoreductase, EC 1.2.1.3, 1.2.1.8
   H2O + betaine aldehyde + NAD(+) <=> 2 H(+) + NADH(2-) + betaine  (intracellular)
   Genes: LOC4336081 or LOC4345606 or LOC4347172
   KEGG R02565

8. Trimethylaminoacetate:L-homosysteine S-methyltransferase, EC 2.1.1.5
   homocysteine zwitterion + betaine <=> N,N-dimethylglycine zwitterion + L-methionine zwitterion  (intracellular)
   Genes: LOC4324713 or LOC4332095 or LOC4348656 or LOC4352747 or LOC4352832 or LOC4352833
   KEGG R02821

9. 3-Phospho-D-glycerate:NAD+ 2-oxidoreductase, EC 1.1.1.95
   H(+) + NADH(2-) + 3-phospho-hydroxypyruvate <=> 3-phospho-D-glycerate + NAD(+)  (intracellular)
   Genes: LOC4337230 or LOC4341713
   KEGG R01513

10. 2-Phospho-D-glycerate 2,3-phosphomutase, EC 5.4.2.1, 5.4.2.4
   3-phospho-D-glycerate <=> 2-phospho-D-glycerate  (intracellular)
   Genes: LOC4327493 or LOC4330747 or LOC4332728 or LOC4339133 or LOC4349723 or LOC4349782 or LOC9270925
   KEGG R01518

11. ATP:(R)-glycerate 3-phosphotransferase, EC 2.7.1.31
   H(+) + 3-phospho-D-glycerate + ADP <=> D-glycerate + ATP  (intracellular)
   Genes: LOC4324401
   KEGG R01514

12. D-Glycerate:NAD+ 2-oxidoreductase, EC 1.1.1.26, 1.1.1.29, 1.1.1.79, 1.1.1.81
   H(+) + NADH(2-) + 3-hydroxypyruvate <=> D-glycerate + NAD(+)  (intracellular)
   Genes: LOC4327189 or LOC4327981
   KEGG R01388

13. D-Glycerate:NADP+ 2-oxidoreductase, EC 1.1.1.79, 1.1.1.81, 1.1.1.92
   H(+) + 3-hydroxypyruvate + NADPH <=> D-glycerate + NADP(+)  (intracellular)
   Genes: LOC4327189 or LOC4327981
   KEGG R01392

14. dihydrolipoylprotein:NAD+ oxidoreductase, EC 1.8.1.4
   H(+) + NADH(2-) + lipoylprotein <=> dihydrolipoylprotein + NAD(+)  (intracellular)
   Genes: LOC4326849 or LOC4326980 or LOC4337862
   KEGG R03815

15. S-aminomethyldihydrolipoylprotein:(6S)-tetrahydrofolate aminomethyltransferase (ammonia-forming), EC 2.1.2.10
   NH4(+) + dihydrolipoylprotein + (6R)-5,10-methylenetetrahydrofolate <=> (6S)-5,6,7,8-tetrahydrofolate + S(8)-aminomethyldihydrolipoylprotein  (intracellular)
   Genes: LOC4337051 or LOC4324773 or LOC4334048 or LOC4338868 or LOC4350456 or LOC4352058
   KEGG R04125

16. glycine:lipoylprotein oxidoreductase (decarboxylating and acceptor-aminomethylating), EC 1.4.4.2
   CO(2) + S(8)-aminomethyldihydrolipoylprotein <=> glycine + lipoylprotein  (intracellular)
   Genes: LOC4325932
   KEGG R03425

17. L-Serine:glyoxylate aminotransferase, EC 2.6.1.45
   L-serine + glyoxylate <=> glycine + 3-hydroxypyruvate  (intracellular)
   Genes: LOC4345962 or LOC4324773 or LOC4334048 or LOC4338868 or LOC4350456 or LOC4352058
   KEGG R00588

18. L-Allothreonine acetaldehyde-lyase, EC 4.1.2.48, 4.1.2.49, 4.1.2.5
   glycine + acetaldehyde <=> L-allothreonine zwitterion  (intracellular)
   Genes: LOC4336402
   KEGG R06171

19. 5,10-Methylenetetrahydrofolate:glycine hydroxymethyltransferase, EC 2.1.2.1
   (6R)-5,10-methylenetetrahydrofolate + H2O + glycine <=> L-serine + (6S)-5,6,7,8-tetrahydrofolate  (intracellular)
   Genes: LOC4324773 or LOC4334048 or LOC4338868 or LOC4350456 or LOC4352058 or LOC4337051
   KEGG R00945

20. serine racemase, EC 5.1.1.10, 5.1.1.18
   L-serine <=> D-serine zwitterion  (intracellular)
   Genes: LOC4336624
   KEGG R00589

21. L-Serine:pyruvate aminotransferase, EC 2.6.1.51
   pyruvate + L-serine <=> L-alanine zwitterion + 3-hydroxypyruvate  (intracellular)
   Genes: LOC4345962
   KEGG R00585

22. O-phospho-L-serine phosphohydrolase, EC 3.1.3.2, 3.1.3.26, 3.1.3.3, 3.1.3.8
   H2O + O-phospho-L-serine <=> L-serine + phosphate  (intracellular)
   Genes: LOC4350964 or LOC4352281
   KEGG R00582

23. L-serine ammonia-lyase, EC 4.2.1.13, 4.3.1.15, 4.3.1.17, 4.3.1.19
   NH4(+) + pyruvate <=> L-serine  (intracellular)
   Genes: LOC4333898
   KEGG R00220

24. L-serine hydro-lyase [adding 1-C-(indol-3-yl)glycerol 3-phosphate; L-tryptophan and glyceraldehyde-3-phosphate-forming], EC 4.2.1.20
   H2O + D-glyceraldehyde 3-phosphate + L-tryptophan zwitterion <=> L-serine + (1S,2R)-1-C-(indol-3-yl)glycerol 3-phosphate(2-)  (intracellular)
   Genes: LOC4334425 or LOC4342571 or LOC4344612
   KEGG R02722

25. L-threonine acetaldehyde-lyase (glycine-forming), EC 4.1.2.48, 4.1.2.5
   glycine + acetaldehyde <=> L-threonine zwitterion  (intracellular)
   Genes: LOC4336402
   KEGG R00751

26. L-threonine ammonia-lyase (2-oxobutanoate-forming), EC 4.3.1.19
   NH4(+) + 2-oxobutanoate <=> L-threonine zwitterion  (intracellular)
   Genes: LOC4333898
   KEGG R00996

27. O-phospho-L-homoserine phosphate-lyase (adding water;L-threonine-forming), EC 4.2.3.1, 4.2.99.2
   O-phosphonato-L-homoserine(2-) + H2O <=> L-threonine zwitterion + phosphate  (intracellular)
   Genes: LOC4325651 or LOC4339521
   KEGG R01466

28. Glycine:2-oxoglutarate aminotransferase, EC 2.6.1.4, 2.6.1.44
   2-oxoglutarate + glycine <=> glyoxylate + L-glutamate  (intracellular)
   Genes: LOC4342210 or LOC4331779 or LOC4332775 or LOC4339095 or LOC4345962
   KEGG R00372

29. Glycine:ferricytochrome-c oxidoreductase (deaminating), EC 1.4.2.1
   H2O + 2 ferricytochrome c + glycine <=> 2 H(+) + NH4(+) + 2 ferrocytochrome c + glyoxylate  (intracellular)
   Genes: LOC4331779 or LOC4332775 or LOC4339095 or LOC4342210 or LOC4345962
   KEGG R00364

30. glycine:oxygen oxidoreductase (deaminating), EC 1.4.3.19, 1.4.3.3
   H2O + glycine + dioxygen <=> NH4(+) + hydrogen peroxide + glyoxylate  (intracellular)
   Genes: LOC4331779 or LOC4332775 or LOC4339095 or LOC4342210 or LOC4345962
   KEGG R00366

31. aminoacetone:oxygen oxidoreductase(deaminating), EC 1.4.3.21, 1.4.3.4
   NH4(+) + hydrogen peroxide + methylglyoxal <=> ammonioacetone + H2O + dioxygen  (intracellular)
   Genes: LOC4336153
   KEGG R02529

Subsystem: Glycine, serine and threonine metabolism